Organism: Mogibacterium pumilum. Proteins placed by automatic annotation (unreviewed entries).

Sub-pathway: 7,8-dihydroneopterin triphosphate from GTP
Step 1 of 1: GTP cyclohydrolase I (EC 3.5.4.16). Genes: folE (AXF17_05625, A0A223AU92)
  GTP + H2O = 7,8-dihydroneopterin 3'-triphosphate + formate + H(+) [RHEA:17473]

Pathway: 7,8-dihydroneopterin triphosphate biosynthesis (cofactor biosynthesis) in Mogibacterium pumilum.
